Organism: Schrenkiella parvula
Source: MapMan bin assignment (PLAZA 5.0)

Genes assigned to this bin (5):
Sp1g04390 Sp2g08470 Sp4g00790 Sp4g14370 Sp7g12030

MapMan bin: Vesicle trafficking > ER export trafficking > Coat protein II (COPII) coatomer machinery > coat protein complex > Sec23/24 cargo adaptor subcomplex > component Sec23
Identifier: 22.1.1.1.3.1
Parent bin: Vesicle trafficking > ER export trafficking > Coat protein II (COPII) coatomer machinery > coat protein complex > Sec23/24 cargo adaptor subcomplex
